Organism: Marinitenerispora sediminis. Proteins placed by automatic annotation (unreviewed entries).

Sub-pathway: D-xylulose 5-phosphate from L-arabinose (bacterial route)
Step 2 of 3: ribulokinase (EC 2.7.1.16). Genes: araB (DEF24_11345, A0A368T5X7)
  L-ribulose + ATP = L-ribulose 5-phosphate + ADP + H(+) [RHEA:22072]

Pathway: L-arabinose degradation via L-ribulose (carbohydrate degradation) in Marinitenerispora sediminis.
